Lipopolysaccharide biosynthesis in Colwellia psychrerythraea 34H

Class: Bacterial outer membrane biogenesis. Proteins placed by automatic annotation (unreviewed entries).

Member: Kdo2-lipid IVA acyltransferase (EC 2.3.1.241). Genes: lpxL (CPS_4183, Q47WI8)
  an alpha-Kdo-(2->4)-alpha-Kdo-(2->6)-lipid IVA + a fatty acyl-[ACP] = an alpha-Kdo-(2->4)-alpha-Kdo-(2->6)-(acyl)-lipid IVA + holo-[ACP] [RHEA:69396]
